MapMan bin: Chromatin organisation > organelle machinery > DNA homeostasis > DNA exonuclease (DPD1)
Species: Zea mays
Database: MapMan bin assignment (MapMan store resource 537)
Identifier: 12.7.3.1
Parent bin: Chromatin organisation > organelle machinery > DNA homeostasis

Genes assigned to this bin (1):
- LOC100192533 (uncharacterized LOC100192533)
